Pathway: Carbon fixation in photosynthetic organisms - Flavobacterium cupriresistens
KEGG pathway fcg00710
Organism: Flavobacterium cupriresistens (Prokaryotes > Bacteria > Bacteroidota > Flavobacterium)
Projected from a reference pathway through KEGG orthologs, so not all of it need apply to this organism.
Class: Metabolism > Energy metabolism

CAM (Crassulacean acid metabolism), dark (module M00168, complete in this genome)
(1) Phosphoenolpyruvate + CO2 => Oxaloacetate. Orthophosphate + Oxaloacetate <=> H2O + Phosphoenolpyruvate + CO2 (R00345, EC 4.1.1.31). Catalysed by phosphoenolpyruvate carboxylase: LNP23_16820.
(2) Oxaloacetate => (S)-Malate. (S)-Malate + NAD+ <=> Oxaloacetate + NADH + H+ (R00342, EC 1.1.1.37). Catalysed by malate dehydrogenase: mdh (LNP23_11790).

CAM (Crassulacean acid metabolism), light (module M00169, complete in this genome)
(1) (S)-Malate <=> Pyruvate + CO2. (S)-Malate + NADP+ <=> Pyruvate + CO2 + NADPH + H+ (R00216, EC 1.1.1.40). Catalysed by malate dehydrogenase (oxaloacetate-decarboxylating)(NADP+): LNP23_08140.
(2) Pyruvate => Phosphoenolpyruvate. ATP + Pyruvate + Orthophosphate <=> AMP + Phosphoenolpyruvate + Diphosphate (R00206, EC 2.7.9.1). Catalysed by pyruvate, orthophosphate dikinase: ppdK (LNP23_16545).

Reductive pentose phosphate cycle (Calvin cycle) (module M00165, partly present)
(1) CO2 + D-Ribulose 1,5-bisphosphate => 3-Phospho-D-glycerate. Reaction R00024. No gene is listed for this step.
(2) 3-Phospho-D-glycerate => 3-Phospho-D-glyceroyl phosphate. ATP + 3-Phospho-D-glycerate <=> ADP + 3-Phospho-D-glyceroyl phosphate (R01512, EC 2.7.2.3). Catalysed by phosphoglycerate kinase: LNP23_04470.
(3) 3-Phospho-D-glyceroyl phosphate => D-Glyceraldehyde 3-phosphate. D-Glyceraldehyde 3-phosphate + Orthophosphate + NAD+ <=> 3-Phospho-D-glyceroyl phosphate + NADH + H+ (R01061, EC 1.2.1.12). Catalysed by glyceraldehyde 3-phosphate dehydrogenase (phosphorylating): LNP23_00090, gap (LNP23_01125), gap (LNP23_19275).
(4) D-Glyceraldehyde 3-phosphate <=> Glycerone phosphate (R01015, EC 5.3.1.1). Catalysed by triosephosphate isomerase (TIM): tpiA (LNP23_14055).
(5) D-Glyceraldehyde 3-phosphate + Glycerone phosphate => D-Fructose 1,6-bisphosphate. D-Fructose 1,6-bisphosphate <=> Glycerone phosphate + D-Glyceraldehyde 3-phosphate (R01068, EC 4.1.2.13). Catalysed by fructose-bisphosphate aldolase, class II: fbaA (LNP23_07160).
(6) D-Fructose 1,6-bisphosphate => D-Fructose 6-phosphate. D-Fructose 1,6-bisphosphate + H2O <=> D-Fructose 6-phosphate + Orthophosphate (R00762, EC 3.1.3.11). Catalysed by fructose-1,6-bisphosphatase I: fbp (LNP23_02775).
(7) D-Fructose 6-phosphate + D-Glyceraldehyde 3-phosphate <=> D-Erythrose 4-phosphate + D-Xylulose 5-phosphate (R01067, EC 2.2.1.1). Catalysed by transketolase: LNP23_00280, LNP23_00285.
(8) D-Erythrose 4-phosphate + Glycerone phosphate => Sedoheptulose 1,7-bisphosphate. Sedoheptulose 1,7-bisphosphate <=> Glycerone phosphate + D-Erythrose 4-phosphate (R01829, EC 4.1.2.13). Catalysed by fructose-bisphosphate aldolase, class II: fbaA.
(9) From the product of step 7: D-Erythrose 4-phosphate + D-Fructose 6-phosphate => Sedoheptulose 7-phosphate + D-Glyceraldehyde 3-phosphate. Sedoheptulose 7-phosphate + D-Glyceraldehyde 3-phosphate <=> D-Erythrose 4-phosphate + D-Fructose 6-phosphate (R08575, EC 2.2.1.2). Catalysed by transaldolase: fsa (LNP23_19105).
(10) From the product of step 8: Sedoheptulose 1,7-bisphosphate => Sedoheptulose 7-phosphate. Reaction R01845. No gene is listed for this step.
(11) Sedoheptulose 7-phosphate + D-Glyceraldehyde 3-phosphate <=> D-Ribose 5-phosphate + D-Xylulose 5-phosphate (R01641, EC 2.2.1.1). Catalysed by transketolase: LNP23_00280, LNP23_00285.
(12) D-Ribose 5-phosphate <=> D-Ribulose 5-phosphate (R01056, EC 5.3.1.6). Catalysed by ribose 5-phosphate isomerase B: rpiB (LNP23_04665).
(13) From the product of step 11: D-Xylulose 5-phosphate => D-Ribulose 5-phosphate. D-Ribulose 5-phosphate <=> D-Xylulose 5-phosphate (R01529, EC 5.1.3.1). Catalysed by ribulose-phosphate 3-epimerase: rpe (LNP23_07035).
(14) D-Ribulose 5-phosphate => D-Ribulose 1,5-bisphosphate. Reaction R01523. No gene is listed for this step.

Further reactions
* Oxaloacetate => Phosphoenolpyruvate. ATP + Oxaloacetate <=> ADP + Phosphoenolpyruvate + CO2 (R00341, EC 4.1.1.49). Catalysed by phosphoenolpyruvate carboxykinase (ATP): pckA (LNP23_06670).

Modules complete in this genome
* CAM (Crassulacean acid metabolism), dark (M00168)
* CAM (Crassulacean acid metabolism), light (M00169)
